Propanoyl-CoA degradation in Mesorhizobium hawassense

Class: Metabolic intermediate metabolism. Proteins placed by automatic annotation (unreviewed entries).

Sub-pathway: succinyl-CoA from propanoyl-CoA
Step 1 of 3: propionyl-CoA carboxylase (EC 6.4.1.3). Genes: DPM33_31390 (A0A330HDC3)
  propanoyl-CoA + hydrogencarbonate + ATP = (S)-methylmalonyl-CoA + ADP + phosphate + H(+) [RHEA:23720]
